D-glycero-D-manno-heptose 7-phosphate biosynthesis in Neisseria iguanae

Class: Carbohydrate biosynthesis. Proteins placed by automatic annotation (unreviewed entries).

Sub-pathway: D-glycero-alpha-D-manno-heptose 7-phosphate and D-glycero-beta-D-manno-heptose 7-phosphate from sedoheptulose 7-phosphate
Step 1 of 1: D-sedoheptulose-7-phosphate isomerase (EC 5.3.1.28). Genes: gmhA (C7N83_05950, A0A2P7U0I3)
  2 D-sedoheptulose 7-phosphate = D-glycero-alpha-D-manno-heptose 7-phosphate + D-glycero-beta-D-manno-heptose 7-phosphate [RHEA:27489]
